Rbm6
Organism: Mus musculus (translated from human by orthology)
Identifier: A0A0A6YXE2

Regulation collected from pathway and interaction resources:
Atm (Serine-protein kinase ATM) acts on Rbm6 [SPIKE; PMID 17525332]
Ar (Androgen receptor) regulates transcription of Rbm6 [HTRIdb; PMID 20610535]
Binding partners, no direction known: Mapre2 [HINT, HuRI; PMID 30217970]